Riboflavin biosynthesis in Pseudooceanicola lipolyticus

Class: Cofactor biosynthesis. Proteins placed by automatic annotation (unreviewed entries).

Sub-pathway: 2-hydroxy-3-oxobutyl phosphate from D-ribulose 5-phosphate
Step 1 of 1: 3,4-dihydroxy-2-butanone-4-phosphate synthase (EC 4.1.99.12). Genes: ribB (CVM52_16755, A0A2M8IY94)
  D-ribulose 5-phosphate = (2S)-2-hydroxy-3-oxobutyl phosphate + formate + H(+) [RHEA:18457]

Sub-pathway: 5-amino-6-(D-ribitylamino)uracil from GTP
Step 1 of 4: GTP cyclohydrolase II (EC 3.5.4.25). Genes: ribA (CVM52_14955, A0A2M8IZA0)
  GTP + 4 H2O = 2,5-diamino-6-hydroxy-4-(5-phosphoribosylamino)-pyrimidine + formate + 2 phosphate + 3 H(+) [RHEA:23704]

Sub-pathway: riboflavin from 2-hydroxy-3-oxobutyl phosphate and 5-amino-6-(D-ribitylamino)uracil
Step 1 of 2: 6,7-dimethyl-8-ribityllumazine synthase (EC 2.5.1.78). Genes: ribH (CVM52_16760, A0A2M8IYC3)
  (2S)-2-hydroxy-3-oxobutyl phosphate + 5-amino-6-(D-ribitylamino)uracil = 6,7-dimethyl-8-(1-D-ribityl)lumazine + phosphate + 2 H2O + H(+) [RHEA:26152]
